MapMan bin: RNA biosynthesis > RNA polymerase II-dependent transcription > transcription co-activation > TFIId complex > component SPT3/TAF13
Species: Micromonas commoda
Database: MapMan bin assignment (PLAZA 5.0)
Identifier: 15.3.4.2.8
Parent bin: RNA biosynthesis > RNA polymerase II-dependent transcription > transcription co-activation > TFIId complex

Genes assigned to this bin (1):
- MCO05G258
